Butanoate metabolism in Dokdonia donghaensis DSW 1
Subsystem of EMBL GEMs Dokdonia donghaensis DSW 1, a genome-scale metabolic model of Dokdonia donghaensis DSW 1. It holds 3 reactions and 3 genes.
The model file names no subsystems; reactions are grouped by the subsystem or pathway that their identifiers have in BiGG, VMH, KEGG or MetaCyc, so a group may be only a fragment of its pathway.

reaction | equation | compartment | EC | gene rule | PMID
Acetoin dehydrogenase | Nicotinamide adenine dinucleotide + R Acetoin => H+ + Nicotinamide adenine dinucleotide - reduced + Diacetyl | cytosol | 1.1.1.303 | WP_035326848.1 | -
Acetoin dehydrogenase | Nicotinamide adenine dinucleotide phosphate + R Acetoin => H+ + Nicotinamide adenine dinucleotide phosphate - reduced + Diacetyl | cytosol | - | WP_035326848.1 | -
HCO3 equilibration reaction | CO2 + H2O <=> H+ + Bicarbonate | cytosol | 4.2.1.1 | WP_035326559.1 or WP_035326568.1 (can also be spontaneous) | -